One subsystem of AGORA2 Anaerobacillus macyae DSM 16346, a genome-scale metabolic model of Anaerobacillus macyae DSM 16346, version 2.01: 26 reactions and 44 genes.

1. alcohol dehydrogenase (ethanol), EC 1.1.1.1, 1.1.1.71
   Ethanol + NAD+ <=> Acetaldehyde + H+ + NADH  (cytosol)
   Genes: AB986_RS18670 or AB986_RS08595 or AB986_RS07895 or AB986_RS13395 or AB986_RS10775

2. Aldehyde Dehydrogenase (Acetaldehyde, NAD), EC 1.2.1.3, 1.2.1.5
   Acetaldehyde + H2O + NAD+ => Acetate + 2 H+ + NADH  (cytosol)
   Genes: AB986_RS11270 or AB986_RS19205 or AB986_RS10780 or AB986_RS15580 or AB986_RS11000 or AB986_RS15215 or AB986_RS20290

3. Acetyl Coenzyme A Synthetase, EC 6.2.1.1
   Acetate + ATP + CoA => Acetyl-CoA + AMP + Diphosphate  (cytosol)
   Genes: AB986_RS16035 or AB986_RS14710

4. pyruvate dehydrogenase (dihydrolipoamide) reversible, EC 2.3.1.12
   S-Acetyldihydrolipoamide + CoA <=> Acetyl-CoA + dihydrolipoamide  (cytosol)
   Genes: AB986_RS06055

5. pyruvate dehydrogenase (dihydrolipoamide dehydrogenase), EC 1.8.1.4
   dihydrolipoamide + NAD+ => H+ + lipoamide + NADH  (cytosol)
   Genes: AB986_RS00730 or (AB986_RS18820 or AB986_RS06050)

6. Enolase, EC 4.2.1.11
   D-Glycerate 2-phosphate <=> H2O + Phosphoenolpyruvate  (cytosol)
   Genes: AB986_RS14035

7. Pyruvate Kinase, EC 2.7.1.40
   ADP + H+ + Phosphoenolpyruvate => ATP + Pyruvate  (cytosol)
   Genes: AB986_RS16300

8. L-Lactate Dehydrogenase, EC 1.1.1.27
   L-lactate + NAD+ <=> H+ + NADH + Pyruvate  (cytosol)
   Genes: AB986_RS20350 or AB986_RS03360 or AB986_RS14780

9. Pyruvate,phosphate dikinase., EC 2.7.9.1
   ATP + phosphate + Pyruvate => AMP + H+ + Phosphoenolpyruvate + Diphosphate  (cytosol)
   Genes: AB986_RS08195

10. fructose-1-phosphate kinase, EC 2.7.1.56
   ATP + D-Fructose 1-phosphate => ADP + D-Fructose 1,6-bisphosphate + H+  (cytosol)
   Genes: (AB986_RS03140 or AB986_RS15915) and unknown gene

11. Fructose-Bisphosphate Aldolase, EC 4.1.2.13
   D-Fructose 1,6-bisphosphate <=> Dihydroxyacetone phosphate + Glyceraldehyde 3-phosphate  (cytosol)
   Genes: (AB986_RS11725 or AB986_RS15210 or AB986_RS03145) or AB986_RS08890

12. Triose-Phosphate Isomerase, EC 5.3.1.1
   Dihydroxyacetone phosphate <=> Glyceraldehyde 3-phosphate  (cytosol)
   Genes: AB986_RS14025

13. Glyceraldehyde-3-Phosphate Dehydrogenase, EC 1.2.1.12, 1.2.1.59
   Glyceraldehyde 3-phosphate + NAD+ + phosphate <=> 3-Phospho-D-glyceroyl phosphate + H+ + NADH  (cytosol)
   Genes: AB986_RS14015 or AB986_RS16385

14. Acylphosphatase, EC 3.6.1.7
   3-Phospho-D-glyceroyl phosphate + H2O => 3-Phospho-D-glycerate + H+ + phosphate  (cytosol)
   Genes: AB986_RS20725

15. Phosphoglycerate Kinase, EC 2.7.2.3
   3-Phospho-D-glycerate + ATP <=> 3-Phospho-D-glyceroyl phosphate + ADP  (cytosol)
   Genes: AB986_RS14020

16. Phosphoglycerate Mutase, EC 5.4.2.1, 5.4.2.11, 5.4.2.12
   D-Glycerate 2-phosphate <=> 3-Phospho-D-glycerate  (cytosol)
   Genes: AB986_RS14030

17. Fructose-Bisphosphatase, EC 3.1.3.11
   D-Fructose 1,6-bisphosphate + H2O => D-Fructose 6-phosphate + phosphate  (cytosol)
   Genes: AB986_RS11740 or AB986_RS08900

18. beta-D-Glucose 6-phosphate ketol-isomerase, EC 5.3.1.9
   beta-D-glucose 6-phosphate <=> D-Fructose 6-phosphate  (cytosol)
   Genes: AB986_RS15130

19. Phosphofructokinase, EC 2.7.1.11
   ATP + D-Fructose 6-phosphate => ADP + D-Fructose 1,6-bisphosphate + H+  (cytosol)
   Genes: AB986_RS15200 or AB986_RS16295

20. Glucose-6-Phosphate Isomerase, EC 5.3.1.9
   D-Glucose 6-phosphate <=> D-Fructose 6-phosphate  (cytosol)
   Genes: AB986_RS15130

21. glucose-1-phosphate adenylyltransferase, EC 2.7.7.27
   ATP + D-Glucose 1-phosphate + H+ => ADP alpha-D-glucoside(2-) + Diphosphate  (cytosol)
   Genes: AB986_RS04380 and AB986_RS04375

22. Hexokinase (D-Glucose:ATP), EC 2.7.1.1, 2.7.1.2
   ATP + D-glucose => ADP + D-Glucose 6-phosphate + H+  (cytosol)
   Genes: AB986_RS00350

23. alpha-D-Glucose 6-phosphate ketol-isomerase, EC 5.3.1.9
   D-Glucose 6-phosphate <=> beta-D-glucose 6-phosphate  (cytosol)
   Genes: AB986_RS15130

24. ATPD-glucose 6-phosphotransferase, EC 2.7.1.1
   ATP + beta D-glucose => ADP + beta-D-glucose 6-phosphate + H+  (cytosol)
   Genes: AB986_RS00350

25. Phosphofructokinase, EC 2.7.1.11
   ATP + D-Tagatose 6-phosphate => ADP + H+ + D-Tagatose 1,6-biphosphate  (cytosol)
   Genes: (unknown gene and (AB986_RS03140 or AB986_RS15915)) or (AB986_RS16295 or AB986_RS15200)

26. D-Glyceraldehyde:NAD+ Oxidoreductase Ec:1.2.1.3
   D-Glyceraldehyde + H2O + NAD+ <=> D-glycerate + 2 H+ + NADH  (cytosol)
   Genes: AB986_RS19205 or AB986_RS11270 or AB986_RS10780 or AB986_RS15580 or AB986_RS15215 or AB986_RS20290 or AB986_RS11000

Subsystem: Glycolysis/gluconeogenesis